Organism: Dyadobacter jiangsuensis. Proteins placed by automatic annotation (unreviewed entries).

Member: acyl phosphate:glycerol-3-phosphate acyltransferase (EC 2.3.1.275). Genes: plsY (CLV60_105426, A0A2P8G6I9)
  an acyl phosphate + sn-glycerol 3-phosphate = a 1-acyl-sn-glycero-3-phosphate + phosphate [RHEA:34075]
Member: phosphate acyltransferase (EC 2.3.1.274). Genes: plsX (CLV60_102195, A0A2P8GEZ4)
  a fatty acyl-[ACP] + phosphate = an acyl phosphate + holo-[ACP] [RHEA:42292]

Pathway: phospholipid metabolism (lipid metabolism) in Dyadobacter jiangsuensis.
